Pathway: Valine, leucine and isoleucine biosynthesis - Ereboglobus luteus
KEGG pathway elut00290
Organism: Ereboglobus luteus (Prokaryotes > Bacteria > Verrucomicrobiota > Ereboglobus)
Genes are placed on KEGG's reference pathway by orthology. The organism may not use every step.
Class: Metabolism > Amino acid metabolism

## Valine/isoleucine biosynthesis, pyruvate => valine / 2-oxobutanoate => isoleucine (module M00019, complete in this genome)
1) Pyruvate => (S)-2-Acetolactate. (S)-2-Acetolactate + CO2 <=> 2 Pyruvate (R00226, EC 2.2.1.6). Catalysed by acetolactate synthase I/II/III large subunit: ilvB (CKA38_01415), ilvB (CKA38_13760); acetolactate synthase I/III small subunit: CKA38_08725, ilvN (CKA38_13765).
2) (S)-2-Acetolactate <=> 3-Hydroxy-3-methyl-2-oxobutanoic acid (R05071, EC 1.1.1.86). Catalysed by ketol-acid reductoisomerase: CKA38_08730.
3) 3-Hydroxy-3-methyl-2-oxobutanoic acid <=> (R)-2,3-Dihydroxy-3-methylbutanoate. (R)-2,3-Dihydroxy-3-methylbutanoate + NADP+ <=> 3-Hydroxy-3-methyl-2-oxobutanoic acid + NADPH + H+ (R04440, EC 1.1.1.86). Catalysed by ketol-acid reductoisomerase: CKA38_08730.
- Alternative to steps 2-3: (S)-2-Acetolactate => (R)-2,3-Dihydroxy-3-methylbutanoate. (R)-2,3-Dihydroxy-3-methylbutanoate + NADP+ <=> (S)-2-Acetolactate + NADPH + H+ (R04439, EC 1.1.1.86). Catalysed by ketol-acid reductoisomerase: CKA38_08730.
4) (R)-2,3-Dihydroxy-3-methylbutanoate => 3-Methyl-2-oxobutanoic acid. (R)-2,3-Dihydroxy-3-methylbutanoate <=> 3-Methyl-2-oxobutanoic acid + H2O (R04441, EC 4.2.1.9). Catalysed by dihydroxy-acid dehydratase: CKA38_03475, CKA38_10965.
5) 3-Methyl-2-oxobutanoic acid => L-Valine. L-Valine + 2-Oxoglutarate <=> 3-Methyl-2-oxobutanoic acid + L-Glutamate (R01214, EC 2.6.1.42). Catalysed by branched-chain amino acid aminotransferase: ilvE (CKA38_07410).
6) New starting compound: 2-Oxobutanoate => (S)-2-Aceto-2-hydroxybutanoate. Pyruvate + 2-Oxobutanoate <=> (S)-2-Aceto-2-hydroxybutanoate + CO2 (R08648, EC 2.2.1.6). Catalysed by acetolactate synthase I/II/III large subunit: ilvB; acetolactate synthase I/III small subunit: CKA38_08725, ilvN.
7) (S)-2-Aceto-2-hydroxybutanoate <=> (R)-3-Hydroxy-3-methyl-2-oxopentanoate (R05069, EC 1.1.1.86). Catalysed by ketol-acid reductoisomerase: CKA38_08730.
8) (R)-3-Hydroxy-3-methyl-2-oxopentanoate <=> (R)-2,3-Dihydroxy-3-methylpentanoate. (R)-2,3-Dihydroxy-3-methylpentanoate + NADP+ <=> (R)-3-Hydroxy-3-methyl-2-oxopentanoate + NADPH + H+ (R05068, EC 1.1.1.86). Catalysed by ketol-acid reductoisomerase: CKA38_08730.
9) (R)-2,3-Dihydroxy-3-methylpentanoate => (S)-3-Methyl-2-oxopentanoic acid. (R)-2,3-Dihydroxy-3-methylpentanoate <=> (S)-3-Methyl-2-oxopentanoic acid + H2O (R05070, EC 4.2.1.9). Catalysed by dihydroxy-acid dehydratase: CKA38_03475, CKA38_10965.
10) (S)-3-Methyl-2-oxopentanoic acid => L-Isoleucine. L-Isoleucine + 2-Oxoglutarate <=> (S)-3-Methyl-2-oxopentanoic acid + L-Glutamate (R02199, EC 2.6.1.42). Catalysed by branched-chain amino acid aminotransferase: ilvE.

## Leucine biosynthesis, 2-oxoisovalerate => 2-oxoisocaproate (module M00432, complete in this genome)
1) 3-Methyl-2-oxobutanoic acid + Acetyl-CoA => alpha-Isopropylmalate. alpha-Isopropylmalate + CoA <=> Acetyl-CoA + 3-Methyl-2-oxobutanoic acid + H2O (R01213, EC 2.3.3.13). Catalysed by 2-isopropylmalate synthase: CKA38_01910, leuA (CKA38_10235).
2) alpha-Isopropylmalate <=> (2R,3S)-3-Isopropylmalate. alpha-Isopropylmalate <=> 2-Isopropylmaleate + H2O (R03968, EC 4.2.1.33). Catalysed by 3-isopropylmalate/(R)-2-methylmalate dehydratase large subunit: leuC (CKA38_00840); 3-isopropylmalate/(R)-2-methylmalate dehydratase small subunit: leuD (CKA38_00845). Then: (2R,3S)-3-Isopropylmalate <=> 2-Isopropylmaleate + H2O (R04001, EC 4.2.1.33). Catalysed by 3-isopropylmalate/(R)-2-methylmalate dehydratase large subunit: leuC; 3-isopropylmalate/(R)-2-methylmalate dehydratase small subunit: leuD.
3) (2R,3S)-3-Isopropylmalate => 4-Methyl-2-oxopentanoate. (2R,3S)-3-Isopropylmalate + NAD+ <=> (2S)-2-Isopropyl-3-oxosuccinate + NADH + H+ (R04426, EC 1.1.1.85). Catalysed by 3-isopropylmalate dehydrogenase: leuB (CKA38_03835). Then: 4-Methyl-2-oxopentanoate + CO2 <=> (2S)-2-Isopropyl-3-oxosuccinate (R01652). Non-enzymatic.

## Isoleucine biosynthesis, pyruvate => 2-oxobutanoate (module M00535, partly present)
1) Pyruvate => (R)-2-Methylmalate. Reaction R07399. No gene is listed for this step.
2) (R)-2-Methylmalate => 2-Methylmaleate. (R)-2-Methylmalate <=> 2-Methylmaleate + H2O (R03896, EC 4.2.1.35). Catalysed by 3-isopropylmalate/(R)-2-methylmalate dehydratase large subunit: leuC; 3-isopropylmalate/(R)-2-methylmalate dehydratase small subunit: leuD.
3) 2-Methylmaleate => D-erythro-3-Methylmalate. 2-Methylmaleate + H2O <=> D-erythro-3-Methylmalate (R03898, EC 4.2.1.35). Catalysed by 3-isopropylmalate/(R)-2-methylmalate dehydratase large subunit: leuC; 3-isopropylmalate/(R)-2-methylmalate dehydratase small subunit: leuD.
4) D-erythro-3-Methylmalate => 2-Oxobutanoate. 2-Oxobutanoate + CO2 + NADH + H+ <=> D-erythro-3-Methylmalate + NAD+ (R00994, EC 1.1.1.85). Catalysed by 3-isopropylmalate dehydrogenase: leuB.

## Further reactions
- L-Leucine <=> 4-Methyl-2-oxopentanoate. L-Leucine + 2-Oxoglutarate <=> 4-Methyl-2-oxopentanoate + L-Glutamate (R01090, EC 2.6.1.42). Catalysed by branched-chain amino acid aminotransferase: ilvE.

## Modules complete in this genome
- Valine/isoleucine biosynthesis, pyruvate => valine / 2-oxobutanoate => isoleucine (M00019)
- Leucine biosynthesis, 2-oxoisovalerate => 2-oxoisocaproate (M00432)
